Organism: Burkholderia lata. Proteins placed by automatic annotation (unreviewed entries).

Sub-pathway: phosphatidylglycerol from CDP-diacylglycerol
Step 2 of 2: phosphatidylglycerophosphatase (EC 3.1.3.27). Genes: Bcep18194_A3711 (Q39JQ4)
  a 1,2-diacyl-sn-glycero-3-phospho-(1'-sn-glycero-3'-phosphate) + H2O = a 1,2-diacyl-sn-glycero-3-phospho-(1'-sn-glycerol) + phosphate [RHEA:33751]

Pathway: phosphatidylglycerol biosynthesis (phospholipid metabolism) in Burkholderia lata.
